Pathway: Neuroactive ligand signaling - Saccharomyces cerevisiae (budding yeast)
KEGG pathway sce04082
Organism: Saccharomyces cerevisiae (budding yeast) (Eukaryotes > Fungi > Ascomycetes > Saccharomycetes)
Class: Environmental Information Processing > Signaling molecules and interaction

Neuroactive ligand signaling is a process where receptors and ligands on the cell membrane initiate intracellular signaling pathways. It plays a crucial role in the development of various brain disorders.

## Interactions and regulation (reference wiring, genes placed by orthology)
* Key: -> activation, -| inhibition, => induced expression, =| repressed expression, --- binding, -+- dissociation, ..> indirect effect, -/- lost interaction, ... state change.
* 4-Aminobutanoate is linked to AVT1 (relation type not given)
* Glycine is linked to AVT1 (relation type not given)

## Genes
* PKC1 (YBL105C): protein kinase C [K02677; EC 2.7.11.13]
* GPA2 (YER020W): guanine nucleotide-binding protein subunit alpha [K04630]
* TPK1 (YJL164C): cAMP-dependent protein kinase catalytic subunit TPK1 [K04345; EC 2.7.11.11]
* AVT1 (YJR001W): Avt1p [K15015]
* TPK3 (YKL166C): cAMP-dependent protein kinase catalytic subunit TPK3 [K04345; EC 2.7.11.11]
* STE4 (YOR212W): G protein subunit beta [K04536]
* TPK2 (YPL203W): cAMP-dependent protein kinase catalytic subunit TPK2 [K04345; EC 2.7.11.11]
